Adenosylcobalamin biosynthesis in Amphritea opalescens

Class: Cofactor biosynthesis. Proteins placed by automatic annotation (unreviewed entries).

Sub-pathway: adenosylcobalamin from cob(II)yrinate a,c-diamide
Step 2 of 7: corrinoid adenosyltransferase (EC 2.5.1.17). Genes: EH243_09675 (A0A430KR31)
  2 cob(II)yrinate a,c diamide + reduced [electron-transfer flavoprotein] + 2 ATP = 2 adenosylcob(III)yrinate a,c-diamide + 2 triphosphate + oxidized [electron-transfer flavoprotein] + 3 H(+) [RHEA:11528]
  2 cob(II)alamin + reduced [electron-transfer flavoprotein] + 2 ATP = 2 adenosylcob(III)alamin + 2 triphosphate + oxidized [electron-transfer flavoprotein] + 3 H(+) [RHEA:28671]

Sub-pathway: precorrin-2 from uroporphyrinogen III
Step 1 of 1: uroporphyrinogen-III C-methyltransferase (EC 2.1.1.107); precorrin-2 dehydrogenase (EC 1.3.1.76); sirohydrochlorin ferrochelatase (EC 4.99.1.4). Genes: cobA (EH243_11475, A0A430KQC3)
  uroporphyrinogen III + 2 S-adenosyl-L-methionine = precorrin-2 + 2 S-adenosyl-L-homocysteine + H(+) [RHEA:32459]
  precorrin-2 + NAD(+) = sirohydrochlorin + NADH + 2 H(+) [RHEA:15613]
  siroheme + 2 H(+) = sirohydrochlorin + Fe(2+) [RHEA:24360]
